L-phenylalanine biosynthesis II

Organism: Carica papaya
Source: PapayaCyc enzyme list, placed on PMN pathways by enzyme name (computationally predicted pathway/genome database)

Reaction steps:
1. chorismate => prephenate (EC 5.4.99.5; CHORISMATEMUT-RXN)
   enzyme: chorismate mutase, encoded by EVM.TU.SUPERCONTIG_1264.2, EVM.TU.SUPERCONTIG_127.32
2. prephenate + L-glutamate <=> L-arogenate + 2-oxoglutarate (EC 2.6.1.79; PREPHENATE-TRANSAMINE-RXN)
   no enzyme is linked to this step in the database
3. H+ + L-arogenate => CO2 + H2O + L-phenylalanine (EC 4.2.1.91; CARBOXYCYCLOHEXADIENYL-DEHYDRATASE-RXN)
   enzyme: arogenate dehydratase, encoded by EVM.TU.SUPERCONTIG_42.37, EVM.TU.SUPERCONTIG_87.88, EVM.TU.SUPERCONTIG_10.136, evm.TU.contig_34684, evm.TU.contig_36520.1, EVM.TU.SUPERCONTIG_121.17, EVM.TU.SUPERCONTIG_13.22, evm.TU.contig_45626

Genes (10): EVM.TU.SUPERCONTIG_1264.2, EVM.TU.SUPERCONTIG_127.32, EVM.TU.SUPERCONTIG_42.37, EVM.TU.SUPERCONTIG_87.88, EVM.TU.SUPERCONTIG_10.136, evm.TU.contig_34684, evm.TU.contig_36520.1, EVM.TU.SUPERCONTIG_121.17, EVM.TU.SUPERCONTIG_13.22, evm.TU.contig_45626

Identifier: PWY-3462
Pathway class: L-phenylalanine Biosynthesis
Part of: superpathway of L-phenylalanine and L-tyrosine biosynthesis
Evidence in the reference record: computational

Summary (from the reference record of this pathway):
The three aromatic amino acids, tryptophan, tyrosine, and phenylalanine, derived from the common precursor chorismate, are not only constituents of proteins but also precursors of many secondary metabolites found in plants. There are two possible routes to synthesize phenylalanine from the intermediate prephenate: via arogenate by the activity of prephenate aminotransferase or via phenylpyruvate by the activity of prephenate dehydratase. The phenylpyruvate route has been confirmed in many microorganisms including E.coli and yeast. However, compiling evidence suggests that many plants employ the arogenate route. There is so far no evidence for the phenylpyruvate route in plants. Prephenate dehydratase has never been detected in any plants. Yet, the two alternative routes have been reported co-exist in many microorganisms. Arogenate is the branch-point and the immediate precursor for the synthesis of both tyrosine and phenylalanine. Arogenate dehydratase is the key enzyme channeling arogenate towards phenylalanine synthesis. Its activity is strongly feedback inhibited by phenylalanine.
